Non-homologous end-joining - Cytobacillus oceanisediminis
KEGG pathway bon03450
Organism: Cytobacillus oceanisediminis (Prokaryotes > Bacteria > Bacilli > Cytobacillus)
Genes are placed on KEGG's reference pathway by orthology. The organism may not use every step.
Class: Genetic Information Processing > Replication and repair

[Genes]
A361_18410: Ku protein [K10979]
A361_18415: ATP-dependent DNA ligase [K01971; EC 6.5.1.1]
